A KEGG organism pathway
Organism: Dermabacter vaginalis (Prokaryotes > Bacteria > Actinomycetota > Dermabacter)
Derived from the reference map by orthology, which does not show that the pathway is active here.

Reaction sequence 1 (genes listed for only part of it)
1) D-Glucose 1-phosphate => dTDP-glucose. dTTP + D-Glucose 1-phosphate <=> Diphosphate + dTDP-glucose (R02328, EC 2.7.7.24). Catalysed by glucose-1-phosphate thymidylyltransferase: DAD186_04730.
2) dTDP-glucose => dTDP-4-oxo-6-deoxy-D-glucose. dTDP-glucose <=> dTDP-4-oxo-6-deoxy-D-glucose + H2O (R06513, EC 4.2.1.46). Catalysed by dTDP-glucose 4,6-dehydratase: DAD186_02430.
3) dTDP-4-oxo-6-deoxy-D-glucose => dTDP-4-dehydro-beta-L-rhamnose. Reaction R06514. No gene is listed for this step.
4) dTDP-4-dehydro-beta-L-rhamnose => dTDP-L-rhamnose. dTDP-L-rhamnose + NADP+ <=> dTDP-4-dehydro-beta-L-rhamnose + NADPH + H+ (R02777, EC 1.1.1.133). Catalysed by dTDP-4-dehydrorhamnose reductase: DAD186_02440.

Compounds on the reference map, across all species
D-Glucose 1-phosphate; dTDP-4-dehydro-beta-L-rhamnose; dTDP-glucose; dTDP-6-deoxy-beta-L-talose; dTDP-L-rhamnose; dTDP-4-amino-4,6-dideoxy-D-glucose; dTDP-D-glucuronate; dTDP-3,4-dioxo-2,6-dideoxy-D-glucose; dTDP-D-fucose; dTDP-4-dimethylamino-4,6-dideoxy-5-C-methyl-D-allose; dTDP-4-oxo-5-C-methyl-L-rhamnose; dTDP-4-amino-4,6-dideoxy-5-C-methyl-D-allose; dTDP-4-oxo-6-deoxy-D-glucose; dTDP-3-oxo-6-deoxy-D-glucose; dTDP-3-oxo-4,6-dideoxy-D-glucose; dTDP-3-amino-3,4,6-trideoxy-D-glucose; dTDP-D-desosamine; dTDP-6-deoxy-D-allose; dTDP-3-methyl-4-oxo-2,6-dideoxy-L-allose; dTDP-L-mycarose; Maltol; dTDP-L-megosamine; dTDP-L-olivose; dTDP-L-oleandrose; dTDP-4-oxo-2,6-dideoxy-D-glucose; dTDP-3-amino-3,6-dideoxy-D-glucose; dTDP-4-oxo-6-deoxy-D-allose; dTDP-4-oxo-2,6-dideoxy-L-mannose; dTDP-4-oxo-2,6-dideoxy-D-allose; dTDP-D-mycaminose; dTDP-3-amino-2,3,6-trideoxy-4-keto-D-glucose; dTDP-5-dimethyl-L-lyxose; dTDP-3-oxo-2,6-dideoxy-D-glucose; dTDP-2,6-dideoxy-D-kanosamine; dTDP-D-angolosamine; dTDP-4-oxo-2,3,6-trideoxy-D-glucose; dTDP-4-amino-2,3,4,6-tetradeoxy-D-glucose; dTDP-D-forosamine; dTDP-3-methyl-4-oxo-2,6-dideoxy-D-glucose; dTDP-3-amino-3,6-dideoxy-alpha-D-galactopyranose; dTDP-3-dimethylamino-3,6-dideoxy-alpha-D-galactopyranose; dTDP-3-dehydro-6-deoxy-alpha-D-galactopyranose; dTDP-3-acetamido-3,6-dideoxy-alpha-D-galactopyranose; dTDP-alpha-D-fucofuranose; dTDP-3-O-methyl-4-oxo-2,6-dideoxy-L-mannose; dTDP-3-N,N-dimethylamino-2,3,6-trideoxy-4-keto-D-glucose; dTDP-3-N,N-dimethylamino-4-oxo-2,3,6-trideoxy-L-allose; dTDP-4-hydroxyamino-4,6-dideoxy-alpha-D-glucose; dTDP-4-deoxy-4-thio-alpha-D-digitoxose; dTDP-3-O-methyl-beta-L-rhamnose; dTDP-4-oxo-alpha-D-xylose; dTDP-4-oxo-2-deoxy-alpha-D-pentos-2-ene; dTDP-4-oxo-2-deoxy-beta-L-xylose; dTDP-4-amino-2,4-dideoxy-beta-L-xylose; dTDP-4-methylamino-2,4-dideoxy-beta-L-xylose; dTDP-4-ethylamino-3-O-methyl-2,4-dideoxy-L-threo-pentopyranose; dTDP-3-methyl-4-oxo-alpha-D-ribopyranose; dTDP-madurosamine

The pathway described above: Polyketide sugar unit biosynthesis - Dermabacter vaginalis
KEGG pathway dva00523
Class: Metabolism > Metabolism of terpenoids and polyketides

Related pathways
  Novobiocin biosynthesis; Amino sugar and nucleotide sugar metabolism; Streptomycin biosynthesis
